# Glutathione metabolism - Helcococcus ovis
KEGG pathway hov00480
Organism: Helcococcus ovis (Prokaryotes > Bacteria > other Bacillota > Helcococcus)
Projected from a reference pathway through KEGG orthologs, so not all of it need apply to this organism.
Class: Metabolism > Metabolism of other amino acids

Reactions:
  Cys-Gly => Glycine + L-Cysteine. Cys-Gly + H2O <=> L-Cysteine + Glycine (R00899, EC 3.4.13.-). Catalysed by dipeptidase D: EQF90_003275.
  R-S-Cysteinylglycine => S-Substituted L-cysteine + Glycine. R-S-Cysteinylglycine + H2O <=> S-Substituted L-cysteine + Glycine (R04951, EC 3.4.13.-). Catalysed by dipeptidase D: EQF90_003275.
